Pathway: Pathways in cancer - Pteronotus mesoamericanus (Parnell's mustached bat) (part 1 of 2)
KEGG pathway ppam05200
Organism: Pteronotus mesoamericanus (Parnell's mustached bat) (Eukaryotes > Animals > Mammals > Chiroptera)
The steps and any description are KEGG's general ones. This genome's genes are matched to them by orthology.
Class: Human Diseases > Cancer: overview

[Interactions and regulation (reference wiring, genes placed by orthology)]
Testosterone activates AR.
Dihydrotestosterone activates AR.
The complex of AR + HSP90AA1 group (HSP90AA1, HSP90AB1, HSP90B1, 129065155 [HSP90A], 129076239 [HSP90A], 129076927 [HSP90A], 129079949 [HSP90A], 129080730 [HSP90A], 129082282 [HSP90A], 129083921 [HSP90A], 129085846 [HSP90A], 129085920 [HSP90A]) activates AR.
Progesterone/Flutamide/Estradiol-17beta activates AR.
Cholesterol binds SHH.
SHH inhibits PTCH1.
PTCH1 inhibits SMO.
SMO activates SUFU.
SUFU has lost its interaction with GLI1/GLI2/GLI3.
GLI1/GLI2/GLI3 induces expression of BMP2/BMP4, GLI1, WNT1 group (WNT1, WNT2, WNT2B, WNT3, WNT3A, WNT4, WNT5B, WNT5A, WNT6, WNT7A, WNT7B, WNT8A, WNT8B, WNT9B, WNT9A, WNT10A, WNT10B, WNT11, WNT16), HHIP and PTCH1/PTCH2.
JAG1/JAG2 activates NOTCH1 group (NOTCH1, NOTCH2, NOTCH3, NOTCH4).
NOTCH1 group induces expression of ERBB2, HES1/HES5, HEY2/HEYL/129088273 [HEY] and FLT4.
DLL4/DLL3/DLL1 activates NOTCH1 group.
Fumarate inhibits EGLN1/EGLN3/EGLN2.
EGLN1/EGLN3/EGLN2 has lost its interaction with HIF1A/EPAS1.
HIF1A/EPAS1 induces expression of SLC2A1, VEGFA group (VEGFA, VEGFB, PGF, VEGFC, VEGFD), PDGFB, TGFB1/TGFB2/TGFB3 and TGFA.
HIF1A/EPAS1 binds ARNT/ARNT2/129076825 [ARNT] and EP300/CREBBP.
The complex of ELOB + ELOC + VHL + CUL2 + RBX1 has lost its interaction with HIF1A/EPAS1.
Acrolein inhibits KEAP1.
KEAP1 inhibits NFE2L2.
NFE2L2 induces expression of HMOX1, NQO1, MGST2 group (MGST2, GSTO1, GSTO2, MGST3, MGST1, 129063749 [GST], 129063750 [GST], 129063751 [GST], 129063886 [GST], 129064549 [GST], 129067092 [GST], 129067094 [GST], 129067524 [GST], 129086197 [GST], 129086206 [GST], 129086347 [GST], 129086348 [GST], 129068348 [GSTP], 129068349 [GSTP]) and TXNRD1/TXNRD3/TXNRD2.
4-Hydroxynonenal inhibits KEAP1.
Superoxide inhibits KEAP1.
Hydrogen peroxide inhibits KEAP1.
Hydroperoxyl radical inhibits KEAP1.
Hydroxyl radical inhibits KEAP1.
FASLG activates FAS.
FAS activates FADD.
FADD activates CASP8.
CASP8 activates BID.
BID acts indirectly on 129062822 [CYC] group (129062822 [CYC], 129082218 [CYC], 129083450 [CYC], 129084433 [CYC]).
129062822 [CYC] group activates CASP9.
129062822 [CYC] group binds APAF1.
CASP9 activates CASP3/CASP7.
TGFB1/TGFB2/TGFB3 activates the complex of TGFBR1 + TGFBR2.
The complex of TGFBR1 + TGFBR2 has lost its interaction with SMAD2/SMAD3.
SMAD2/SMAD3 binds SMAD4.
CASP3 activates DCC.
DCC has lost its interaction with the complex of CASP9 + APPL1.
The complex of CASP9 + APPL1 has lost its interaction with CASP3.
KIF7 binds SUFU.
Nitric oxide inhibits KEAP1.
BCL2L1 inhibits BAX and BAK1.
BAK1 activates 129062822 [CYC] group.
BAX activates 129062822 [CYC] group.
PMAIP1 inhibits BCL2.
BCL2 inhibits BAX.
BAD inhibits BCL2.
BBC3 inhibits BCL2.
BCL2L11 inhibits BCL2.
MECOM activates the complex of CTBP2/CTBP1 + HDAC2/HDAC1.
WNT1 group activates the complex of FZD1 group (FZD1, FZD7, FZD2, FZD3, FZD4, FZD5, FZD8, FZD6, FZD9, FZD10) + LRP5/LRP6.
The complex of FZD1 group + LRP5/LRP6 activates DVL2/DVL3/DVL1.
DVL2/DVL3/DVL1 inhibits GSK3B.
GSK3B has lost its interaction with CTNNB1.
CTNNB1 activates TCF7 group (TCF7, TCF7L1, TCF7L2, LEF1).
TCF7 group induces expression of BIRC5, MYC and CCND1.
F2 activates F2R group (F2R, F2RL3, LPAR1, LPAR2, LPAR3, LPAR4, LPAR5, LPAR6, AGTR1) and CXCR4.
AGT activates F2R group and CXCR4.
FRAT1/FRAT2 binds DVL2/DVL3/DVL1.
RUNX1/MECOM activates the complex of CTBP2/CTBP1 + HDAC2/HDAC1.
Prostaglandin E2 activates PTGER1 group (PTGER1, PTGER2, PTGER3, PTGER4).
CXCL12 activates CXCR4.
1-Acyl-sn-glycerol 3-phosphate activates F2R group and CXCR4.
MDM2 inhibits TP53.
TP53 has lost its interaction with CDKN1A, GADD45A/GADD45B/GADD45G, BAK1, POLK, BAX and DDB2.
CDKN1A inhibits the complex of CCND1/CCND2/CCND3 + CDK4/CDK6.
The complex of CCND1/CCND2/CCND3 + CDK4/CDK6 phosphorylates RB1.
RB1 dissociates from E2F1/E2F2/E2F3.
COL4A2 group (COL4A2, COL4A1, COL4A5, COL4A3, COL4A4, LAMA2, LAMA1, LAMA5, LAMA3, LAMA4, LAMB1, LAMB2, LAMB3, LAMB4, LAMC1, LAMC2, LAMC3, FN1, 129076222 [COL4A]) activates the complex of ITGB1 + ITGA2 group (ITGA2, ITGA2B, ITGA3, ITGA6, ITGAV).
The complex of ITGB1 + ITGA2 group activates PTK2.
PTK2 activates PIK3CD group (PIK3CD, PIK3CA, PIK3CB, PIK3R3, PIK3R1, PIK3R2).
PIK3CD group activates Phosphatidylinositol-3,4,5-trisphosphate.
Phosphatidylinositol-3,4,5-trisphosphate activates AKT1/AKT3/AKT2.
AKT1/AKT3/AKT2 inhibits GSK3B, CASP9, BAD, FOXO1, CDKN1B and CDKN1A by phosphorylation.
AKT1/AKT3/AKT2 activates CHUK/IKBKB/IKBKG, MTOR and MDM2 by phosphorylation.
CHUK/IKBKB/IKBKG phosphorylates NFKBIA.
NFKBIA dissociates from NFKB1/NFKB2/RELA.
NFKB1/NFKB2/RELA induces expression of PTGS2, NOS2, BCL2, BIRC3/BIRC2/XIAP, BCL2L1, TRAF1 group (TRAF1, TRAF2, TRAF3, TRAF4, TRAF5, TRAF6) and CCND1.
MTOR activates RPS6KB2/RPS6KB1 by phosphorylation.
BAD inhibits BCL2L1.
F2 activates BDKRB1 group (BDKRB1, BDKRB2, EDNRA, EDNRB).
BDKRB1 group activates GNA11/129078244 [GNAQ].
GNA11/129078244 [GNAQ] activates PLCB2 group (PLCB2, PLCB3, PLCB4, PLCB1).
PLCB2 group activates D-myo-Inositol 1,4,5-trisphosphate, Diacylglycerol and Calcium cation.
Calcium cation activates RASGRP1 group (RASGRP1, RASGRP2, RASGRP3, RASGRP4).
RASGRP1 group activates KRAS/HRAS/NRAS.
KRAS/HRAS/NRAS activates ARAF/BRAF/RAF1, PIK3CD group, RASSF1 and RALGDS.
ARAF/BRAF/RAF1 activates MAP2K1/MAP2K2 by phosphorylation.
MAP2K1/MAP2K2 activates MAPK3/MAPK1 by phosphorylation.
MAPK3/MAPK1 activates JUN, FOS, MYC, ETS1 and RPS6KA5 by phosphorylation.
MYC induces expression of VEGFA group, CXCL8, MMP1/MMP2/MMP9, CCND1 and CDK4.
FOS induces expression of VEGFA group, CXCL8, MMP1/MMP2/MMP9, CCND1 and CDK4.
JUN induces expression of VEGFA group, CXCL8, MMP1/MMP2/MMP9, CCND1 and CDK4.
RPS6KA5 induces expression of MYC.
ETS1 induces expression of VEGFA group, MMP1/MMP2/MMP9, CXCL8, CCND1 and CDK4.
RASSF1 has lost its interaction with STK4 and CCND1.
RALGDS activates RALA/RALB and RAC1 group (RAC1, RAC2, RAC3, RHOA, 129078413 [RAC1], 129074464 [RHOA], 129085967 [RHOA]).
RAC1 group acts indirectly on MAPK9/MAPK8/MAPK10.
RALA/RALB activates RALBP1 and PLD2/PLD1.
PLD2/PLD1 activates Phosphatidate.
RALBP1 inhibits CDC42 group (CDC42, RAC1, RAC2, RAC3, 129078413 [RAC1]).
Diacylglycerol activates PRKCA/PRKCB/PRKCG and RASGRP1 group.
129079861 [KNG]/129079863 [KNG] activates BDKRB1 group.
EDN1 activates BDKRB1 group.
BCR/ABL1 activates STAT5A/129086955 [STAT5B] and GRB2.
BCR/ABL1 activates the complex of CRK/CRKL + CBL by phosphorylation.
The complex of CRK/CRKL + CBL activates PIK3CD group.
STAT5A/129086955 [STAT5B] induces expression of BCL2L1 and PIM1/PIM2.
GRB2 activates SOS1/129064134 [SOS].
SOS1/129064134 [SOS] activates KRAS/HRAS/NRAS.
PTEN has lost its interaction with Phosphatidylinositol-3,4,5-trisphosphate.
NKX3-1 has lost its interaction with AKT1/AKT3/AKT2.
TERT activates DNA.
The complex of MYC + MAX inhibits ZBTB17.
The complex of MYC + MAX induces expression of CKS1B/CKS2.
ZBTB17 induces expression of CDKN2B.
CDKN2B inhibits the complex of CCND1/CCND2/CCND3 + CDK4/CDK6.
CKS1B/CKS2 activates the complex of SKP2 + SKP1 group (SKP1, CUL1, RBX1, 129076591 [SKP1]).
The complex of SKP2 + SKP1 group inhibits CDKN1B.
CDKN1B inhibits CCNE1/CCNE2.
CCNE1/CCNE2 phosphorylates RB1.
AGT activates BDKRB1 group.
IL2 group (IL2, IL4, IL5, IL6, IL7, IL12A, IL12B, IL13, IL15, IL23A, EPO, IFNG, 129066330 [IL3], 129078455 [IFNA]) activates IL2RA group (IL2RA, IL2RB, IL2RG, IL3RA, IL4R, CSF2RB, IL5RA, IL6R, IL6ST, IL7R, IL12RB1, IL12RB2, IL13RA1, IL15RA, IL23R, EPOR, IFNAR1, IFNAR2, IFNGR1, IFNGR2, 129077993 [IL4R]).
IL2RA group activates JAK1/JAK2/JAK3.
JAK1/JAK2/JAK3 activates STAT3, STAT1, STAT5A/129086955 [STAT5B] and STAT2/STAT4/STAT6 by phosphorylation.
STAT3 induces expression of VEGFA group.
STAT1 induces expression of VEGFA group.
TGFA activates EGFR.
EGFR activates PIK3CD group, JAK1/JAK2/JAK3 and PLCG1/PLCG2.
PLCG1/PLCG2 activates Diacylglycerol and Calcium cation.
PRKCA/PRKCB/PRKCG activates ARAF/BRAF/RAF1 and ELK1.
PRKCA/PRKCB/PRKCG acts indirectly on KRAS/HRAS/NRAS.
Calcium cation activates PRKCA/PRKCB/PRKCG and CALML4 group (CALML4, CALM2, CALM1, CALML6, CALM3, CALML3, 129084580 [CALM], 129086576 [CALM]).
CALML4 group activates CAMK2D group (CAMK2D, CAMK2A, CAMK2B, CAMK2G).
CAMK2D group indirectly activates KRAS/HRAS/NRAS.
PDGFA/PDGFB activates PDGFRA/PDGFRB.
PDGFRA/PDGFRB activates PLCG1/PLCG2, GRB2 and PIK3CD group.
IGF1/IGF2 activates IGF1R.
IGF1R activates PLCG1/PLCG2, GRB2 and PIK3CD group.
KITLG activates KIT.
KIT activates PIK3CD group and GRB2.
FLT3LG activates FLT3.
FLT3 activates PIK3CD group and GRB2.
EGF activates EGFR.
ERBB2 activates PIK3CD group and JAK1/JAK2/JAK3.
EML4/ALK activates JAK1/JAK2/JAK3 and PIK3CD group.
EML4/ALK indirectly activates KRAS/HRAS/NRAS.
RASSF5 binds RASSF1.
HGF activates MET.
MET activates GRB2.
FGF1 group (FGF1, FGF2, FGF7, FGF20, FGF16, FGF18, FGF4, FGF3, FGF10, FGF22, FGF6, FGF17, FGF8, FGF9, FGF5, FGF19, FGF21, FGF23) activates FGFR1 group (FGFR1, FGFR2, FGFR3, FGFR4).
FGFR1 group activates GRB2.
NTRK1 group (NTRK1, TPM3, TPR, TFG, 129069818 [TPM3]) acts indirectly on KRAS/HRAS/NRAS.
RET/CCDC6/NCOA4 acts indirectly on KRAS/HRAS/NRAS.
RASSF1 has lost its interaction with KRAS/HRAS/NRAS.
DAPK2/DAPK3/DAPK1 has lost its interaction with MAPK3/MAPK1.
PAX8/PPARG binds RXRA/RXRB/RXRG.
Estradiol-17beta binds the complex of NCOA1/NCOA3 + FOS/JUN/SP1 + ESR1/ESR2.
The complex of NCOA1/NCOA3 + FOS/JUN/SP1 + ESR1/ESR2 induces expression of CCND1, MYC and PPARD.
ZBTB16/RARA induces expression of JUP and CCNA2/CCNA1.
JUP induces expression of PPARD, MYC and CCND1.
JUP binds TCF7 group.
PML/RARA inhibits SPI1.
PML/RARA induces expression of JUP and CCNA2/CCNA1.
SPI1 has lost its interaction with CSF3R, 129079763 [CSF2RA]/129079765 [CSF2RA] and CSF1R.
RUNX1/RUNX1T1 inhibits SPI1 and CEBPA.
RUNX1/RUNX1T1 induces expression of JUP.
RUNX1/RUNX1T1 has lost its interaction with CSF1R.
CEBPA has lost its interaction with CSF3R, IL6, E2F1/E2F2/E2F3 and MYC.
RUNX1 has lost its interaction with CSF1R.
EML4/ALK activates PLCG1/PLCG2.
Retinoate/9-cis-Retinoic acid has lost its interaction with the complex of RARB + RXRA/RXRB/RXRG.
Estradiol-17beta binds ESR1/ESR2.

[Genes]
WNT2 (129063195): protein Wnt-2 [K00182]
WNT2B (129063930): protein Wnt-2b [K00182]
WNT3 (129071521): proto-oncogene Wnt-3 [K00312]
WNT3A (129079093): protein Wnt-3a [K00312]
NQO1 (129075232): NAD(P)H dehydrogenase [quinone] 1 [K00355; EC 1.6.5.2]
WNT4 (129068971): protein Wnt-4 [K00408]
WNT5B (129073424): protein Wnt-5b [K00444]
WNT5A (129088518): protein Wnt-5a [K00444]
WNT6 (129080635): protein Wnt-6 [K00445]
HMOX1 (129071260): heme oxygenase 1 [K00510; EC 1.14.14.18]
WNT7A (129071686): protein Wnt-7a [K00572]
WNT7B (129077914): protein Wnt-7b [K00572]
WNT8A (129066317): protein Wnt-8a [K00714]
WNT8B (129077118): protein Wnt-8b [K00714]
MGST2 (129061152): microsomal glutathione S-transferase 2 isoform X1 [K00799; EC 2.5.1.18]
129063749: glutathione S-transferase Mu 1-like [K00799; EC 2.5.1.18]
129063750: glutathione S-transferase Mu 1-like [K00799; EC 2.5.1.18]
129063751: glutathione S-transferase Mu 1 [K00799; EC 2.5.1.18]
129063886: glutathione S-transferase Mu 3 [K00799; EC 2.5.1.18]
129064549: glutathione S-transferase Mu 1-like [K00799; EC 2.5.1.18]
129067092: glutathione S-transferase A2-like isoform X1 [K00799; EC 2.5.1.18]
129067094: glutathione S-transferase A4-like [K00799; EC 2.5.1.18]
129067524: glutathione S-transferase A4 [K00799; EC 2.5.1.18]
GSTO1 (129077163): glutathione S-transferase omega-1 [K00799; EC 2.5.1.18]
GSTO2 (129077310): glutathione S-transferase omega-2 isoform X1 [K00799; EC 2.5.1.18]
MGST3 (129082071): microsomal glutathione S-transferase 3 [K00799; EC 2.5.1.18]
MGST1 (129084994): microsomal glutathione S-transferase 1 [K00799; EC 2.5.1.18]
129086197: glutathione S-transferase theta-3-like [K00799; EC 2.5.1.18]
129086206: glutathione S-transferase theta-1 isoform X1 [K00799; EC 2.5.1.18]
129086347: glutathione S-transferase theta-2B-like [K00799; EC 2.5.1.18]
129086348: glutathione S-transferase theta-4-like [K00799; EC 2.5.1.18]
PIK3CD (129075675): phosphatidylinositol 4,5-bisphosphate 3-kinase catalytic subunit delta isoform isoform X1 [K00922; EC 2.7.1.153]
PIK3CA (129076577): phosphatidylinositol 4,5-bisphosphate 3-kinase catalytic subunit alpha isoform [K00922; EC 2.7.1.153]
PIK3CB (129088291): phosphatidylinositol 4,5-bisphosphate 3-kinase catalytic subunit beta isoform [K00922; EC 2.7.1.153]
WNT9B (129071596): protein Wnt-9b [K01064]
WNT9A (129079070): protein Wnt-9a isoform X1 [K01064]
PTEN (129069750): phosphatidylinositol 3,4,5-trisphosphate 3-phosphatase and dual-specificity protein phosphatase PTEN [K01110; EC 3.1.3.16, 3.1.3.48, 3.1.3.67]
PLD2 (129072342): phospholipase D2 [K01115; EC 3.1.4.4]
PLD1 (129076361): phospholipase D1 isoform X1 [K01115; EC 3.1.4.4]
PLCG1 (129070698): 1-phosphatidylinositol 4,5-bisphosphate phosphodiesterase gamma-1 [K01116; EC 3.1.4.11]
F2 (129081443): prothrombin [K01313; EC 3.4.21.5]
WNT10A (129080634): protein Wnt-10a [K01357]
WNT10B (129084671): protein Wnt-10b [K01357]
WNT11 (129072640): protein Wnt-11 [K01384]
MMP1 (129086095): interstitial collagenase [K01388; EC 3.4.24.7]
MMP2 (129068219): 72 kDa type IV collagenase [K01398; EC 3.4.24.24]
MMP9 (129070437): matrix metalloproteinase-9 [K01403; EC 3.4.24.35]
WNT16 (129062854): protein Wnt-16 [K01558]
FH (129073038): fumarate hydratase, mitochondrial [K01679; EC 4.2.1.2]
APAF1 (129071395): apoptotic protease-activating factor 1 [K02084]
APC2 (129081677): adenomatous polyposis coli protein 2 isoform X1 [K02085]
APC (129083908): adenomatous polyposis coli protein isoform X1 [K02085]
CDK4 (129075823): cyclin-dependent kinase 4 [K02089; EC 2.7.11.22]
CDK6 (129063507): cyclin-dependent kinase 6 [K02091; EC 2.7.11.22]
CTNNB1 (129088214): catenin beta-1 isoform X1 [K02105]
AXIN1 (129081256): axin-1 isoform X1 [K02157]
BAD (129068612): bcl2-associated agonist of cell death [K02158]
BAX (129082924): apoptosis regulator BAX [K02159]
BCL2 (129078764): apoptosis regulator Bcl-2 isoform X1 [K02161]
CALML4 (129063259): calmodulin-like protein 4 isoform X1 [K02183]
CALM2 (129065634): calmodulin-2 [K02183]
CALM1 (129065835): calmodulin-1 [K02183]
CALML6 (129078752): calmodulin-like protein 6 [K02183]
CALM3 (129082875): calmodulin-3 [K02183]
129084580: calmodulin-like [K02183]
129086576: calmodulin-alpha-like [K02183]
CALML3 (129087301): calmodulin-like protein 3 [K02183]
CASP3 (129064891): caspase-3 isoform X1 [K02187; EC 3.4.22.56]
CKS1B (129062406): cyclin-dependent kinase regulatory subunit CKS1 [K02219]
CKS2 (129082293): cyclin-dependent kinase regulatory subunit CKS1 [K02219]
FZD2 (129086682): frizzled-2 [K02235]
FZD3 (129072540): frizzled-3 [K02329]
DVL2 (129072308): segment polarity protein dishevelled homolog DVL-2 isoform X1 [K02353]
DVL3 (129077014): segment polarity protein dishevelled homolog DVL-3 [K02353]
DVL1 (129079202): segment polarity protein dishevelled homolog DVL-1 isoform X1 [K02353]
FZD4 (129072819): frizzled-4 [K02354]
FADD (129068522): FAS-associated death domain protein [K02373]
FZD5 (129080389): frizzled-5 [K02375]
FZD8 (129086008): frizzled-8 [K02375]
FZD6 (129084260): frizzled-6 isoform X1 [K02376]
FZD1 (129063044): frizzled-1 [K02432]
FZD7 (129080422): frizzled-7 [K02432]
NFKB1 (129085322): nuclear factor NF-kappa-B p105 subunit isoform X1 [K02580]
NOTCH1 (129079176): neurogenic locus notch homolog protein 1 [K02599]
TCF7 (129066685): transcription factor 7 isoform X1 [K02620]
PIK3R3 (129069407): phosphatidylinositol 3-kinase regulatory subunit gamma isoform X1 [K02649]
PIK3R1 (129074590): phosphatidylinositol 3-kinase regulatory subunit alpha isoform X1 [K02649]
PIK3R2 (129074969): phosphatidylinositol 3-kinase regulatory subunit beta [K02649]
PRKCA (129070225): protein kinase C alpha type [K02677; EC 2.7.11.13]
ETS1 (129075370): protein C-ets-1 isoform X1 [K02678]
HRAS (129073113): GTPase HRas isoform X1 [K02833]
FZD9 (129083423): frizzled-9 [K02842]
FZD10 (129087122): frizzled-10 [K02842]
LRP5 (129068530): low-density lipoprotein receptor-related protein 5 [K03068]
LRP6 (129085017): low-density lipoprotein receptor-related protein 6 isoform X1 [K03068]
FRAT1 (129077272): proto-oncogene FRAT1 [K03069]
GSK3B (129069640): glycogen synthase kinase-3 beta isoform X1 [K03083; EC 2.7.11.26]
SKP1 (129066684): S-phase kinase-associated protein 1 [K03094]
129076591: S-phase kinase-associated protein 1 [K03094]
FRAT2 (129077273): GSK-3-binding protein FRAT2 [K03096]
129064134: son of sevenless [K03099]
SOS1 (129066034): son of sevenless homolog 1 isoform X1 [K03099]
TRAF1 (129079617): TNF receptor-associated factor 1 [K03172]
TRAF2 (129079528): TNF receptor-associated factor 2 [K03173; EC 2.3.2.27]
TRAF3 (129066167): TNF receptor-associated factor 3 [K03174]
TRAF6 (129080456): TNF receptor-associated factor 6 [K03175; EC 2.3.2.27]
NTRK1 (129062360): high affinity nerve growth factor receptor isoform X1 [K03176; EC 2.7.10.1]
WNT1 (129084670): proto-oncogene Wnt-1 [K03209]
CUL1 (129063290): cullin-1 [K03347]
POLK (129074622): DNA polymerase kappa isoform X1 [K03511; EC 2.7.7.7]
RBX1 (129077850): E3 ubiquitin-protein ligase RBX1 [K03868; EC 2.3.2.32]
CUL2 (129077769): cullin-2 [K03870]
VHL (129088403): von Hippel-Lindau disease tumor suppressor [K03871]
ELOC (129088441): elongin-C [K03872]
ELOB (129083622): elongin-B isoform X1 [K03873]
SKP2 (129079051): S-phase kinase-associated protein 2 isoform X1 [K03875]
129079861: kininogen-2-like isoform X1 [K03898]
129079863: kininogen-1-like isoform X1 [K03898]
F2R (129074626): proteinase-activated receptor 1 [K03914]
BDKRB1 (129065693): B1 bradykinin receptor [K03915]
BDKRB2 (129065694): B2 bradykinin receptor [K03916]
129065155: LOW QUALITY PROTEIN: heat shock protein HSP 90-beta-like [K04079]
HSP90AA1 (129066210): heat shock protein HSP 90-alpha [K04079]
HSP90AB1 (129067491): heat shock protein HSP 90-beta [K04079]
129076239: LOW QUALITY PROTEIN: heat shock protein HSP 90-beta-like [K04079]
129076927: LOW QUALITY PROTEIN: heat shock protein HSP 90-beta-like [K04079]
129079949: heat shock protein HSP 90-beta-like [K04079]
129080730: heat shock protein HSP 90-beta-like [K04079]
129082282: LOW QUALITY PROTEIN: heat shock protein HSP 90-beta-like [K04079]
129083921: LOW QUALITY PROTEIN: heat shock protein HSP 90-beta-like [K04079]
129085846: LOW QUALITY PROTEIN: heat shock protein HSP 90-beta-like [K04079]
129085920: LOW QUALITY PROTEIN: heat shock protein HSP 90-beta-like [K04079]
AGTR1 (129079912): type-1 angiotensin II receptor [K04166]
CXCR4 (129061872): C-X-C chemokine receptor type 4 [K04189]
EDNRA (129061953): endothelin-1 receptor [K04197]
EDNRB (129080924): endothelin receptor type B [K04198]
F2RL3 (129074816): proteinase-activated receptor 4 [K04236]
PTGER1 (129061441): prostaglandin E2 receptor EP1 subtype [K04258]
PTGER2 (129065781): prostaglandin E2 receptor EP2 subtype [K04259]
PTGER3 (129071404): prostaglandin E2 receptor EP3 subtype isoform X1 [K04260]
PTGER4 (129079054): prostaglandin E2 receptor EP4 subtype [K04261]
LPAR6 (129080867): lysophosphatidic acid receptor 6 [K04273]
LPAR4 (129065344): lysophosphatidic acid receptor 4 [K04275]
LPAR1 (129079355): lysophosphatidic acid receptor 1 [K04289]
LPAR2 (129074864): lysophosphatidic acid receptor 2 [K04291]
LPAR3 (129065581): lysophosphatidic acid receptor 3 [K04294]
PRKACA (129061554): cAMP-dependent protein kinase catalytic subunit alpha [K04345; EC 2.7.11.11]
PRKACB (129065641): cAMP-dependent protein kinase catalytic subunit beta isoform X1 [K04345; EC 2.7.11.11]
GNA12 (129069895): guanine nucleotide-binding protein subunit alpha-12 [K04346]
GNG14 (129062534): putative guanine nucleotide-binding protein G(I)/G(S)/G(O) subunit gamma-14 [K04347]
GNG12 (129071314): guanine nucleotide-binding protein G(I)/G(S)/G(O) subunit gamma-12 [K04347]
RASGRP1 (129063058): RAS guanyl-releasing protein 1 [K04350]
EGF (129085287): pro-epidermal growth factor isoform X1 [K04357]
FGF7 (129064258): fibroblast growth factor 7 [K04358]
FGF20 (129064694): fibroblast growth factor 20 [K04358]
FGF16 (129065350): fibroblast growth factor 16 [K04358]
FGF18 (129066345): fibroblast growth factor 18 [K04358]
FGF4 (129068332): fibroblast growth factor 4 [K04358]
FGF3 (129068458): fibroblast growth factor 3 [K04358]
FGF10 (129071959): fibroblast growth factor 10 [K04358]
FGF22 (129072488): LOW QUALITY PROTEIN: fibroblast growth factor 22 [K04358]
FGF6 (129074224): fibroblast growth factor 6 [K04358]
FGF17 (129074873): fibroblast growth factor 17 isoform X1 [K04358]
FGF8 (129077291): fibroblast growth factor 8 isoform X1 [K04358]
FGF9 (129082327): fibroblast growth factor 9 [K04358]
FGF5 (129084108): fibroblast growth factor 5 [K04358]
PDGFA (129065324): platelet-derived growth factor subunit A isoform X1 [K04359]
EGFR (129068919): epidermal growth factor receptor isoform X1 [K04361; EC 2.7.10.1]
FGFR1 (129064807): fibroblast growth factor receptor 1 isoform X1 [K04362; EC 2.7.10.1]
PDGFRA (129077631): platelet-derived growth factor receptor alpha isoform X1 [K04363; EC 2.7.10.1]
GRB2 (129086587): growth factor receptor-bound protein 2 [K04364]
BRAF (129062984): serine/threonine-protein kinase B-raf isoform X1 [K04365; EC 2.7.11.1]
RAF1 (129088423): RAF proto-oncogene serine/threonine-protein kinase isoform X1 [K04366; EC 2.7.11.1]
MAP2K1 (129064157): dual specificity mitogen-activated protein kinase kinase 1 [K04368; EC 2.7.12.2]
MAP2K2 (129078155): dual specificity mitogen-activated protein kinase kinase 2 [K04369; EC 2.7.12.2]
MAPK3 (129078069): mitogen-activated protein kinase 3 [K04371; EC 2.7.11.24]
MAPK1 (129086248): mitogen-activated protein kinase 1 [K04371; EC 2.7.11.24]
ELK1 (129065226): ETS domain-containing protein Elk-1 [K04375]
MYC (129084081): myc proto-oncogene protein [K04377]
FOS (129065732): protein c-Fos [K04379]
AXIN2 (129070231): axin-2 isoform X1 [K04385]
TGFBR2 (129088202): TGF-beta receptor type-2 [K04388; EC 2.7.11.30]
FASLG (129081899): tumor necrosis factor ligand superfamily member 6 [K04389]
FAS (129069755): tumor necrosis factor receptor superfamily member 6 [K04390]
RAC1 (129068140): ras-related C3 botulinum toxin substrate 1 isoform X1 [K04392]
129078413: ras-related C3 botulinum toxin substrate 1-like [K04392]
CDC42 (129069153): cell division control protein 42 homolog isoform X1 [K04393]
CASP7 (129077317): caspase-7 [K04397; EC 3.4.22.60]
CASP8 (129080711): caspase-8 [K04398; EC 3.4.22.61]
CASP9 (129075586): caspase-9 [K04399; EC 3.4.22.62]
GADD45A (129069921): growth arrest and DNA damage-inducible protein GADD45 alpha [K04402]
GADD45B (129081112): growth arrest and DNA damage-inducible protein GADD45 beta [K04402]
GADD45G (129082291): growth arrest and DNA damage-inducible protein GADD45 gamma [K04402]
STK4 (129070671): serine/threonine-protein kinase 4 [K04411]
CRK (129070345): adapter molecule crk isoform X1 [K04438]
CRKL (129086337): crk-like protein [K04438]
MAPK9 (129065007): mitogen-activated protein kinase 9 isoform X1 [K04440; EC 2.7.11.24]
MAPK8 (129069687): mitogen-activated protein kinase 8 isoform X1 [K04440; EC 2.7.11.24]
MAPK10 (129085376): mitogen-activated protein kinase 10 isoform X1 [K04440; EC 2.7.11.24]
RPS6KA5 (129065833): ribosomal protein S6 kinase alpha-5 isoform X1 [K04445; EC 2.7.11.1]
JAK2 (129078300): tyrosine-protein kinase JAK2 [K04447; EC 2.7.10.2]
JUN (129070771): transcription factor Jun [K04448]
TP53 (129072290): cellular tumor antigen p53 [K04451]
MAX (129065957): protein max isoform X1 [K04453]
AKT1 (129066231): RAC-alpha serine/threonine-protein kinase [K04456; EC 2.7.11.1]
AKT3 (129073033): RAC-gamma serine/threonine-protein kinase [K04456; EC 2.7.11.1]
AKT2 (129076641): RAC-beta serine/threonine-protein kinase [K04456; EC 2.7.11.1]
MECOM (129076179): histone-lysine N-methyltransferase MECOM isoform X1 [K04462; EC 2.1.1.367]
CHUK (129077110): inhibitor of nuclear factor kappa-B kinase subunit alpha isoform X1 [K04467; EC 2.7.11.10]
NFKB2 (129077297): nuclear factor NF-kappa-B p100 subunit isoform X1 [K04469]
